Organism: Oryza brachyantha
Source: MapMan bin assignment (PLAZA 5.0)

Glutamine:fructose-6-phosphate amidotransferase (2):
- LOC102717572 (glutamine--fructose-6-phosphate aminotransferase [isomerizing] 2-like)
- LOC102710533 (glutamine--fructose-6-phosphate aminotransferase [isomerizing] 2)

Glucosamine 6-phosphate (2):
OB02G37420, OB09G21190

Mutase (1):
- OB07G14670

Pyrophosphorylase (2):
LOC102714456 LOC102718477

MapMan bin: Carbohydrate metabolism > nucleotide sugar biosynthesis > UDP-N-acetylglucosamine biosynthesis > de novo biosynthesis
Identifier: 3.13.9.1
Parent bin: Carbohydrate metabolism > nucleotide sugar biosynthesis > UDP-N-acetylglucosamine biosynthesis
Child terms with annotated genes: Carbohydrate metabolism > nucleotide sugar biosynthesis > UDP-N-acetylglucosamine biosynthesis > de novo biosynthesis > glutamine:fructose-6-phosphate amidotransferase (2); Carbohydrate metabolism > nucleotide sugar biosynthesis > UDP-N-acetylglucosamine biosynthesis > de novo biosynthesis > glucosamine 6-phosphate N-acetyltransferase (2); Carbohydrate metabolism > nucleotide sugar biosynthesis > UDP-N-acetylglucosamine biosynthesis > de novo biosynthesis > N-acetylglucosamine-phosphate mutase (1); Carbohydrate metabolism > nucleotide sugar biosynthesis > UDP-N-acetylglucosamine biosynthesis > de novo biosynthesis > UDP-N-acetylglucosamine pyrophosphorylase (2)
